Coenzyme metabolism > tetrahydrofolate metabolism > tetrahydrofolate deformylase (PURU)
Cucumis sativus L., MapMan bin assignment (PLAZA 5.0)

Identifier: 7.5.9
Parent bin: Coenzyme metabolism > tetrahydrofolate metabolism

Genes assigned to this bin (1):
- CsaV3_3G002580
